EMBL GEMs Mycoplasma alligatoris A21JP2: genome-scale metabolic model of Mycoplasma alligatoris A21JP2
Built automatically with CarveMe from the RefSeq genome (Machado et al. 2018, PMID 30192979).

The model has 674 reactions, 564 metabolites and 131 genes. Metabolites by compartment: cytosol 400, extracellular space 92, periplasm 72.
The model file names no subsystems; reactions are grouped by the subsystem or pathway that their identifiers have in BiGG, VMH, KEGG or MetaCyc, so a group may be only a fragment of its pathway.

Subsystems (reactions, genes):
- Exchange and demand reactions: 92, 0
- Glycerophospholipid metabolism: 84, 10
- Alternate Carbon Metabolism: 50, 27
- Transport: 49, 14
- Nucleotide Salvage Pathway: 48, 18
- Transport, Inner Membrane: 46, 7
- Lipopolysaccharide Biosynthesis / Recycling: 42, 4
- Transport, extracellular: 25, 5
- Cofactor and Prosthetic Group Biosynthesis: 24, 8
- Cell Envelope Biosynthesis: 24, 2
- Membrane Lipid Metabolism: 18, 0
- Glycolysis / Gluconeogenesis: 17, 15
- Pentose phosphate pathway: 11, 6
- Transport, Outer Membrane Porin: 10, 0
- Inorganic Ion Transport and Metabolism: 9, 0
- Folate Metabolism: 8, 3
- Reactions with no subsystem: 6, 2
- Nucleotides and nucleic acids: 5, 1
- Pyruvate metabolism: 5, 4
- Glycine and Serine Metabolism: 4, 2
- Methylglyoxal Metabolism: 4, 1
- Oxidative Phosphorylation: 4, 3
- Methionine Metabolism: 4, 4
- Nucleotide Metabolism: 3, 2
- Starch metabolism: 3, 2
- Alanine and Aspartate Metabolism: 3, 2
- Butanoate metabolism: 3, 1
- Purine and Pyrimidine Biosynthesis: 3, 2
- Pyrimidine metabolism: 3, 2
- Sterol Biosynthesis: 3, 0
- PHAs Metabolism: 2, 0
- TCA cycle: 2, 1
- Cysteine Metabolism: 2, 2
- Aromatic Compound degradation: 2, 0
- Nitrogen metabolism: 2, 1
- Glycerolipid Synthesis: 2, 1
- Transport, Outer Membrane: 2, 0
- Fatty Acid Metabolism: 2, 0
- Energy Metabolism: 2, 0
- Fatty acid synthesis: 2, 0
- Starch and sucrose metabolism: 2, 2
- Amino acids and related molecules: 2, 1
- Carbohydrates and related molecules: 2, 2
- Biomass and maintenance functions: 2, 3
- Arginine and proline metabolism: 2, 1
- Gluconeogenesis: 2, 1
- Glycogen and sucrose metabolism: 2, 0
- Glycine, serine, alanine, and threonine metabolism: 2, 1
- Urea cycle and metabolism of amino groups: 1, 0
- Aminosugars metabolism: 1, 0
- Purine synthesis: 1, 0
- Citric Acid Cycle: 1, 1
- Ubiquinone Biosynthesis: 1, 0
- Sulfur metabolism: 1, 0
- ARG transport: 1, 0
- Threonine and Lysine Metabolism: 1, 0
- Purine metabolism: 1, 1
- Glycerolipid metabolism: 1, 1
- Fructose and mannose metabolism: 1, 1
- Phosphate and sulfur: 1, 0
- Membrane bioenergetics: 1, 1
- Glycine, serine and threonine metabolism: 1, 0
- One carbon pool by folate: 1, 0
- Putative Transporters: 1, 1
- Glutamate metabolism: 1, 0
- Glycogen Metabolism: 1, 1
- Calvin cycle/Pentose phosphate pathway: 1, 0
- Glutathione metabolism: 1, 0
- NAD Metabolism: 1, 1
- Nicotinate and nicotinamide metabolism: 1, 1
- Arabinogalactan biosynthesis: 1, 0
- Amino Acid Metabolism: 1, 0
- Anaplerotic Reactions: 1, 1
- Histidine metabolism: 1, 1
- Glyoxylate and dicarboxylate metabolism: 1, 1
- UREA CYCLE: 1, 0

Biomass reaction Biomass reaction: 0.000215957 10-Formyltetrahydrofolate + 0.497466 L-Alanine + 0.000215957 S-Adenosyl-L-methionine + 0.286451 L-Arginine + 0.233442 L-Asparagine + 0.233442 L-Aspartate + 52.4155 ATP + 0.00504062 Calcium + 0.00504062 Chloride + 0.000557809 Coenzyme A + 9.68419e-05 Co2+ + 0.129292 CTP + 0.000686609 Cu2+ + 0.0886878 L-Cysteine + 0.0253397 DATP + 0.0261638 DCTP + 0.0261638 DGTP + 0.0253397 DTTP + 0.000215957 Flavin adenine dinucleotide oxidized + 0.00650293 Fe2+ + 0.00756142 Fe3+ + 0.254849 L-Glutamine + 0.254849 L-Glutamate + 0.59329 Glycine + 0.208303 GTP + 47.0666 H2O + 0.0917461 L-Histidine + 0.281354 L-Isoleucine + 0.189029 Potassium + 0.436303 L-Leucine + 0.332324 L-Lysine + 0.148832 L-Methionine + 0.00840103 Magnesium + 0.000215957 5,10-Methylenetetrahydrofolate + 0.000669178 Mn2+ + 9.68419e-05 Menaquinol 8 + 0.00177318 Nicotinamide adenine dinucleotide + 0.000432883 Nicotinamide adenine dinucleotide phosphate + 0.179414 L-Phenylalanine + 0.214074 L-Proline + 0.000215957 Pyridoxal 5'-phosphate + 0.000215957 Riboflavin + 0.208977 L-Serine + 0.004201 Sulfate + 0.000215957 5,6,7,8-Tetrahydrofolate + 0.000215957 Thiamine diphosphate + 0.245675 L-Threonine + 0.0550478 L-Tryptophan + 0.133541 L-Tyrosine + 0.0968419 Undecaprenyl-diphospho-N-acetylmuramoyl-(N-acetylglucosamine)-L-ala-D-glu-meso-2,6-diaminopimeloyl-D-ala-D-ala + 0.139553 UTP + 0.409798 L-Valine + 0.000330231 Zinc => 52.2462 ADP + 52.2462 H+ + 52.242 Phosphate + 0.749462 Diphosphate